# Propanoate metabolism - Paracoccus aestuarii
KEGG pathway paex00640
Organism: Paracoccus aestuarii (Prokaryotes > Bacteria > Alphaproteobacteria > Paracoccus)
Derived from the reference map by orthology, which does not show that the pathway is active here.
Class: Metabolism > Carbohydrate metabolism

[Propanoyl-CoA metabolism, propanoyl-CoA => succinyl-CoA (module M00741, complete in this genome)]
1) Propanoyl-CoA => (S)-Methylmalonyl-CoA. ATP + Propanoyl-CoA + HCO3- <=> ADP + Orthophosphate + (S)-Methylmalonyl-CoA (R01859, EC 6.4.1.3). Catalysed by propionyl-CoA carboxylase alpha subunit: JHW48_08440; propionyl-CoA carboxylase beta subunit: JHW48_08465; acetyl-CoA/propionyl-CoA/long-chain acyl-CoA carboxylase, biotin carboxylase, biotin carboxyl carrier protein: JHW48_17825.
2) (S)-Methylmalonyl-CoA <=> (R)-Methylmalonyl-CoA. (R)-Methylmalonyl-CoA <=> (S)-Methylmalonyl-CoA (R02765, EC 5.1.99.1). Catalysed by methylmalonyl-CoA/ethylmalonyl-CoA epimerase: mce (JHW48_12525).
3) (R)-Methylmalonyl-CoA <=> Succinyl-CoA (R00833, EC 5.4.99.2). Catalysed by methylmalonyl-CoA mutase: scpA (JHW48_08410).

[Further reactions]
- Propenoyl-CoA <=> 3-Hydroxypropionyl-CoA. 3-Hydroxypropionyl-CoA <=> Propenoyl-CoA + H2O (R03045, EC 4.2.1.17). Catalysed by 3-hydroxyacyl-CoA dehydrogenase / enoyl-CoA hydratase / 3-hydroxybutyryl-CoA epimerase: JHW48_11425.
- 3-Oxopropanoate => Acetyl-CoA. 3-Oxopropanoate + CoA + NAD+ <=> Acetyl-CoA + CO2 + NADH + H+ (R00705, EC 1.2.1.18, 1.2.1.27). Catalysed by malonate-semialdehyde dehydrogenase (acetylating) / methylmalonate-semialdehyde dehydrogenase: JHW48_05530.
- 3-Oxopropanoate => Acetyl-CoA. 3-Oxopropanoate + CoA + NADP+ <=> Acetyl-CoA + CO2 + NADPH + H+ (R00706, EC 1.2.1.18). Catalysed by malonate-semialdehyde dehydrogenase (acetylating) / methylmalonate-semialdehyde dehydrogenase: JHW48_05530.
- (Z)-But-2-ene-1,2,3-tricarboxylate <=> (2S,3R)-3-Hydroxybutane-1,2,3-tricarboxylate. (2S,3R)-3-Hydroxybutane-1,2,3-tricarboxylate <=> (Z)-But-2-ene-1,2,3-tricarboxylate + H2O (R04425, EC 4.2.1.99). Catalysed by aconitate hydratase A / 2-methylisocitrate dehydratase: acnA (JHW48_05395).
- Propanoyl-CoA <=> Propionyladenylate. Propionyladenylate + CoA <=> AMP + Propanoyl-CoA (R00926, EC 6.2.1.1, 6.2.1.17). Catalysed by acetyl-CoA synthetase: acs (JHW48_08170), JHW48_10105, JHW48_11990; propionyl-CoA synthetase: JHW48_09870.
- Propionyladenylate <=> Propanoate. ATP + Propanoate <=> Diphosphate + Propionyladenylate (R01354, EC 6.2.1.1, 6.2.1.17). Catalysed by acetyl-CoA synthetase: acs, JHW48_10105, JHW48_11990; propionyl-CoA synthetase: JHW48_09870.
- Enzyme N6-(dihydrolipoyl)lysine => Enzyme N6-(lipoyl)lysine. Enzyme N6-(dihydrolipoyl)lysine + NAD+ <=> Enzyme N6-(lipoyl)lysine + NADH + H+ (R07618, EC 1.8.1.4). Catalysed by dihydrolipoyl dehydrogenase: lpdA (JHW48_06445), lpdA (JHW48_11035), JHW48_17260.
- Propanoate <=> Propanoyl phosphate. ATP + Propanoate <=> ADP + Propanoyl phosphate (R01353, EC 2.7.2.1). Catalysed by acetate kinase: JHW48_03795.
- 3-Oxopropanoate <=> beta-Alanine. L-Alanine + 3-Oxopropanoate <=> Pyruvate + beta-Alanine (R00907, EC 2.6.1.18). Catalysed by beta-alanine--pyruvate transaminase: JHW48_09190.
- Acetyl-CoA => Malonyl-CoA. ATP + Acetyl-CoA + HCO3- <=> ADP + Orthophosphate + Malonyl-CoA (R00742, EC 6.4.1.2). Catalysed by acetyl-CoA carboxylase, biotin carboxylase subunit: accC (JHW48_09375); acetyl-CoA carboxylase carboxyl transferase subunit alpha: JHW48_13465; acetyl-CoA carboxylase carboxyl transferase subunit beta: JHW48_14580; acetyl-CoA/propionyl-CoA/long-chain acyl-CoA carboxylase, biotin carboxylase, biotin carboxyl carrier protein: JHW48_17825.
- Malonyl-CoA => Acetyl-CoA. Malonyl-CoA <=> Acetyl-CoA + CO2 (R00233, EC 4.1.1.9). Catalysed by malonyl-CoA decarboxylase: JHW48_00890.
- (S)-Methylmalonate semialdehyde => Propanoyl-CoA. (S)-Methylmalonate semialdehyde + CoA + NAD+ <=> Propanoyl-CoA + CO2 + NADH + H+ (R00935, EC 1.2.1.27). Catalysed by malonate-semialdehyde dehydrogenase (acetylating) / methylmalonate-semialdehyde dehydrogenase: JHW48_05530.
- Succinate <=> Succinyl-CoA. ATP + Succinate + CoA <=> ADP + Orthophosphate + Succinyl-CoA (R00405, EC 6.2.1.5). Catalysed by succinyl-CoA synthetase alpha subunit: sucD (JHW48_11005); succinyl-CoA synthetase beta subunit: sucC (JHW48_11000).

[Modules complete in this genome]
- Propanoyl-CoA metabolism, propanoyl-CoA => succinyl-CoA (M00741)
